Clusters of the STRING functional association network
Organism: Porphyrobacter sanguineus
Each line gives the genes, then the name.

dnaE2 (Error-prone DNA polymerase); SHN52893.1 (DNA polymerase III, chi subunit); SHN54037.1 (DNA polymerase III, delta prime subunit); SHN56071.1 (DNA polymerase III, delta subunit); SHN58483.1 (DNA polymerase III, alpha subunit); dnaX (DNA polymerase-3 subunit gamma/tau); dnaQ (DNA polymerase-3 subunit epsilon) -> DNA polymerase activity
parC (DNA topoisomerase IV subunit A); recF (DNA replication and repair protein RecF); gyrA (DNA gyrase subunit A); parE (DNA topoisomerase IV subunit B); gyrB (DNA gyrase subunit B); SHN60945.1 (AIPR protein) -> DNA topoisomerase type II (double strand cut, ATP-hydrolyzing) activity
SHN58319.1 (acyl-CoA dehydrogenase); SHN58323.1 (Hypothetical protein); SHN58328.1 (DNA replication and repair protein RecN); ligA (DNA ligase (NAD+)); SHN58338.1 (Competence/damage-inducible protein cinA) -> Mixed, incl. CinA, C-terminal, and DNA ligase activity
ruvC (Holliday junction endonuclease RuvC); ruvB (Holliday junction DNA helicase subunit RuvB); SHN61411.1 (Hypothetical protein); SHN61415.1 (DsrE/DsrF-like family protein); ruvA (Holliday junction DNA helicase subunit RuvA) -> Four-way junction helicase activity, and Endodeoxyribonuclease activity
ihfA (Integration host factor subunit alpha); SHN59660.1 (Hypothetical protein); SHN59666.1 (Cold-shock DNA-binding protein family); SHN60347.1 (DNA-binding protein HU-beta); SHN64126.1 (Integration host factor subunit beta) -> Histone-like DNA-binding protein, and Basal transcription factors
SHN54018.1 (ATP diphosphatase); SHN54021.1 (Hypothetical protein); SHN54027.1 (Phosphoribosyl 1,2-cyclic phosphate phosphodiesterase); SHN54030.1 (TatD DNase family protein); tmk (Thymidylate kinase); SHN54047.1 (D-alanyl-D-alanine carboxypeptidase (penicillin-binding protein 5/6)); SHN54050.1 (Lytic murein transglycosylase); SHN54065.1 (Conserved repeat domain-containing protein); SHN54079.1 (Ubiquinone/menaquinone biosynthesis C-methylase UbiE); SHN55969.1 (GTP pyrophosphokinase) -> Mixed, incl. dTTP metabolic process, and TGS domain
SHN54021.1 (Hypothetical protein); SHN54027.1 (Phosphoribosyl 1,2-cyclic phosphate phosphodiesterase); SHN54030.1 (TatD DNase family protein); tmk (Thymidylate kinase); SHN54047.1 (D-alanyl-D-alanine carboxypeptidase (penicillin-binding protein 5/6)) -> Mixed, incl. dTTP biosynthetic process, and Serine-type D-Ala-D-Ala carboxypeptidase activity
SHN54332.1 (Hypothetical protein); SHN54336.1 (Putative transcriptional regulator); SHN54341.1 (Hypothetical protein); SHN54344.1 (Hypothetical protein); SHN54348.1 (Hypothetical protein); pth (peptidyl-tRNA hydrolase); SHN54360.1 (Uncharacterized conserved protein, DUF1330 family); SHN54363.1 (Hypothetical protein); SHN54367.1 (Adenylate kinase); SHN54372.1 (Short-chain dehydrogenase); ychF (Hypothetical protein) -> Mixed, incl. Uncharacterized protein YbaP-like, and Sphingolipid metabolism
pth (peptidyl-tRNA hydrolase); SHN54360.1 (Uncharacterized conserved protein, DUF1330 family); SHN54363.1 (Hypothetical protein); SHN54367.1 (Adenylate kinase); SHN54372.1 (Short-chain dehydrogenase); ychF (Hypothetical protein) -> Mixed, incl. Sphingolipid metabolism, and Adenylate kinase activity
SHN54332.1 (Hypothetical protein); SHN54336.1 (Putative transcriptional regulator); SHN54341.1 (Hypothetical protein); SHN54344.1 (Hypothetical protein); SHN54348.1 (Hypothetical protein) -> Uncharacterized protein YbaP-like, and Helix-turn-helix XRE-family like proteins
SHN49214.1 (Dipeptidyl aminopeptidase/acylaminoacyl peptidase); tgt (tRNA-guanine transglycosylase); SHN49224.1 (Hypothetical protein); SHN49234.1 (ABC-2 type transport system permease protein); SHN49241.1 (ABC-2 type transport system ATP-binding protein); queA (S-adenosylmethionine:tRNA ribosyltransferase-isomerase); coaD (Phosphopantetheine adenylyltransferase); SHN49266.1 (Farnesyl-diphosphate synthase); xseB (Exodeoxyribonuclease VII small subunit); SHN49281.1 (Uncharacterized membrane protein); SHN49286.1 (Hypothetical protein); der (GTP-binding protein); smc (Condensin subunit Smc); ispE (4-diphosphocytidyl-2-C-methyl-D-erythritol kinase); ispDF (2-C-methyl-D-erythritol 2,4-cyclodiphosphate synthase); ispH (4-hydroxy-3-methylbut-2-enyl diphosphate reductase); SHN56495.1 (Condensin subunit ScpA); SHN56498.1 (Condensin subunit ScpB); SHN57959.1 (16S rRNA (guanine966-N2)-methyltransferase); SHN57964.1 (S4 domain-containing protein); cmk (Cytidylate kinase); SHN58304.1 (23S rRNA pseudouridine2457 synthase); SHN59149.1 (ABC-2 type transport system ATP-binding protein); SHN60380.1 (Octaprenyl-diphosphate synthase); ispG (4-hydroxy-3-methylbut-2-en-1-yl diphosphate synthase); xseA (Exodeoxyribonuclease VII large subunit); dxs (1-deoxy-D-xylulose-5-phosphate synthase); SHN64778.1 (ABC-2 type transport system permease protein) -> Mixed, incl. Isoprenoid biosynthetic process, and Chromosome segregation
SHN49266.1 (Farnesyl-diphosphate synthase); xseB (Exodeoxyribonuclease VII small subunit); der (GTP-binding protein); smc (Condensin subunit Smc); ispE (4-diphosphocytidyl-2-C-methyl-D-erythritol kinase); ispDF (2-C-methyl-D-erythritol 2,4-cyclodiphosphate synthase); ispH (4-hydroxy-3-methylbut-2-enyl diphosphate reductase); SHN56495.1 (Condensin subunit ScpA); SHN56498.1 (Condensin subunit ScpB); SHN57964.1 (S4 domain-containing protein); cmk (Cytidylate kinase); SHN58304.1 (23S rRNA pseudouridine2457 synthase); SHN60380.1 (Octaprenyl-diphosphate synthase); ispG (4-hydroxy-3-methylbut-2-en-1-yl diphosphate synthase); xseA (Exodeoxyribonuclease VII large subunit); dxs (1-deoxy-D-xylulose-5-phosphate synthase) -> Mixed, incl. Isoprene biosynthesis, and Polyprenyl synthetase
ispE (4-diphosphocytidyl-2-C-methyl-D-erythritol kinase); ispDF (2-C-methyl-D-erythritol 2,4-cyclodiphosphate synthase); ispH (4-hydroxy-3-methylbut-2-enyl diphosphate reductase); ispG (4-hydroxy-3-methylbut-2-en-1-yl diphosphate synthase); dxs (1-deoxy-D-xylulose-5-phosphate synthase) -> Isoprene biosynthesis
der (GTP-binding protein); smc (Condensin subunit Smc); SHN56495.1 (Condensin subunit ScpA); SHN56498.1 (Condensin subunit ScpB); SHN57964.1 (S4 domain-containing protein); cmk (Cytidylate kinase); SHN58304.1 (23S rRNA pseudouridine2457 synthase) -> Mixed, incl. Pseudouridine synthase, RsuA/RluB/E/F, and Chromosome partition
SHN49214.1 (Dipeptidyl aminopeptidase/acylaminoacyl peptidase); tgt (tRNA-guanine transglycosylase); SHN49224.1 (Hypothetical protein); SHN49234.1 (ABC-2 type transport system permease protein); SHN49241.1 (ABC-2 type transport system ATP-binding protein); queA (S-adenosylmethionine:tRNA ribosyltransferase-isomerase); SHN59149.1 (ABC-2 type transport system ATP-binding protein); SHN64778.1 (ABC-2 type transport system permease protein) -> Mixed, incl. ABC-2 transporter, and Queuosine biosynthesis
pckA (Phosphoenolpyruvate carboxykinase (ATP)); eno (Enolase); SHN49336.1 (L-lactate dehydrogenase (cytochrome)); SHN49510.1 (Isocitrate lyase); SHN49560.1 (Fructose-bisphosphate aldolase); pgk (Phosphoglycerate kinase); SHN49578.1 (Glyceraldehyde-3-phosphate dehydrogenase (NAD+)); SHN49585.1 (Transketolase); SHN49628.1 (Branched-chain alpha-keto acid dehydrogenase E2 component); SHN49632.1 (Branched-chain alpha-keto acid dehydrogenase E1 component); SHN49636.1 (Branched-chain alpha-keto acid dehydrogenase E1 component); SHN49676.1 (Antitoxin CptB); pgi (Glucose-6-phosphate isomerase); plsY (Acyl-phosphate glycerol-3-phosphate acyltransferase); SHN51468.1 (Pyruvate/2-oxoglutarate dehydrogenase complex, dihydrolipoamide dehydr); glcB (Malate synthase); tal (Transaldolase); SHN53124.1 (Lactate 2-monooxygenase); SHN53619.1 (Succinate dehydrogenase subunit B); SHN53674.1 (Glyoxylate reductase); SHN53800.1 (Citrate synthase); tpiA (Triosephosphate isomerase); pdhA (Pyruvate dehydrogenase E1 component alpha subunit); SHN53912.1 (Pyruvate dehydrogenase E1 component beta subunit); SHN54082.1 (Dihydrolipoamide dehydrogenase); SHN54086.1 (Pyruvate dehydrogenase E2 component (dihydrolipoamide acetyltransferas); SHN54315.1 (Pyruvate phosphate dikinase); SHN55051.1 (Pyruvate phosphate dikinase); SHN56141.1 (2-keto-3-deoxy-phosphogluconate aldolase); edd (6-phosphogluconate dehydratase); zwf (Glucose-6-phosphate 1-dehydrogenase); SHN56175.1 (Phosphoenolpyruvate carboxylase, type 1); glk (Glucokinase); SHN56911.1 (Pyruvate kinase); SHN57414.1 (Allosteric NADP-dependent malic enzyme); prs (Ribose-phosphate pyrophosphokinase); SHN57890.1 (His Kinase A (phospho-acceptor) domain-containing protein); SHN57946.1 (FAD/FMN-containing dehydrogenase); SHN58354.1 (Succinate dehydrogenase subunit C); SHN58360.1 (Succinate dehydrogenase subunit D); SHN58365.1 (Succinate dehydrogenase subunit A); SHN59759.1 (6-phosphogluconolactonase); SHN60483.1 (Isocitrate dehydrogenase (NADP)); mdh (Malate dehydrogenase (NAD)); sucD (succinyl-CoA synthetase (ADP-forming) alpha subunit); SHN60714.1 (2-oxoglutarate dehydrogenase E1 component); SHN60718.1 (2-oxoglutarate dehydrogenase E2 component); SHN60725.1 (Dihydrolipoamide dehydrogenase); SHN61389.1 (Aconitase); fumC (Fumarase, class II); SHN62199.1 (Ferredoxin); SHN62479.1 (Pyruvate dehydrogenase E1 component alpha subunit); SHN62483.1 (Pyruvate dehydrogenase E1 component beta subunit); SHN62490.1 (2-oxoglutarate dehydrogenase E2 component (dihydrolipoamide succinyltr); SHN62560.1 (Fructose-1,6-bisphosphatase II / sedoheptulose-1,7-bisphosphatase); SHN62782.1 (Succinate dehydrogenase/fumarate reductase, flavoprotein subunit); SHN64044.1 (Ribulose-5-phosphate 3-epimerase); sucC (succinyl-CoA synthetase (ADP-forming) beta subunit); gpmA (Phosphoglycerate mutase) -> Carbon metabolism, and Oxidoreductase activity, acting on the aldehyde or oxo group of donors, disulfide as acceptor
SHN49336.1 (L-lactate dehydrogenase (cytochrome)); SHN49510.1 (Isocitrate lyase); SHN49628.1 (Branched-chain alpha-keto acid dehydrogenase E2 component); SHN49632.1 (Branched-chain alpha-keto acid dehydrogenase E1 component); SHN49636.1 (Branched-chain alpha-keto acid dehydrogenase E1 component); SHN49676.1 (Antitoxin CptB); SHN51468.1 (Pyruvate/2-oxoglutarate dehydrogenase complex, dihydrolipoamide dehydr); glcB (Malate synthase); SHN53124.1 (Lactate 2-monooxygenase); SHN53619.1 (Succinate dehydrogenase subunit B); SHN53674.1 (Glyoxylate reductase); SHN53800.1 (Citrate synthase); pdhA (Pyruvate dehydrogenase E1 component alpha subunit); SHN53912.1 (Pyruvate dehydrogenase E1 component beta subunit); SHN54082.1 (Dihydrolipoamide dehydrogenase); SHN54086.1 (Pyruvate dehydrogenase E2 component (dihydrolipoamide acetyltransferas); SHN54315.1 (Pyruvate phosphate dikinase); SHN55051.1 (Pyruvate phosphate dikinase); SHN57414.1 (Allosteric NADP-dependent malic enzyme); prs (Ribose-phosphate pyrophosphokinase); SHN57890.1 (His Kinase A (phospho-acceptor) domain-containing protein); SHN57946.1 (FAD/FMN-containing dehydrogenase); SHN58354.1 (Succinate dehydrogenase subunit C); SHN58360.1 (Succinate dehydrogenase subunit D); SHN58365.1 (Succinate dehydrogenase subunit A); SHN60483.1 (Isocitrate dehydrogenase (NADP)); mdh (Malate dehydrogenase (NAD)); sucD (succinyl-CoA synthetase (ADP-forming) alpha subunit); SHN60714.1 (2-oxoglutarate dehydrogenase E1 component); SHN60718.1 (2-oxoglutarate dehydrogenase E2 component); SHN60725.1 (Dihydrolipoamide dehydrogenase); SHN61389.1 (Aconitase); fumC (Fumarase, class II); SHN62199.1 (Ferredoxin); SHN62479.1 (Pyruvate dehydrogenase E1 component alpha subunit); SHN62483.1 (Pyruvate dehydrogenase E1 component beta subunit); SHN62490.1 (2-oxoglutarate dehydrogenase E2 component (dihydrolipoamide succinyltr); SHN62782.1 (Succinate dehydrogenase/fumarate reductase, flavoprotein subunit); sucC (succinyl-CoA synthetase (ADP-forming) beta subunit) -> Citrate cycle (TCA cycle), and Oxidoreductase activity, acting on the aldehyde or oxo group of donors, disulfide as acceptor
SHN49628.1 (Branched-chain alpha-keto acid dehydrogenase E2 component); SHN49632.1 (Branched-chain alpha-keto acid dehydrogenase E1 component); SHN49636.1 (Branched-chain alpha-keto acid dehydrogenase E1 component); SHN49676.1 (Antitoxin CptB); SHN51468.1 (Pyruvate/2-oxoglutarate dehydrogenase complex, dihydrolipoamide dehydr); SHN53619.1 (Succinate dehydrogenase subunit B); SHN53800.1 (Citrate synthase); pdhA (Pyruvate dehydrogenase E1 component alpha subunit); SHN53912.1 (Pyruvate dehydrogenase E1 component beta subunit); SHN54082.1 (Dihydrolipoamide dehydrogenase); SHN54086.1 (Pyruvate dehydrogenase E2 component (dihydrolipoamide acetyltransferas); prs (Ribose-phosphate pyrophosphokinase); SHN57890.1 (His Kinase A (phospho-acceptor) domain-containing protein); SHN58354.1 (Succinate dehydrogenase subunit C); SHN58360.1 (Succinate dehydrogenase subunit D); SHN58365.1 (Succinate dehydrogenase subunit A); SHN60483.1 (Isocitrate dehydrogenase (NADP)); mdh (Malate dehydrogenase (NAD)); sucD (succinyl-CoA synthetase (ADP-forming) alpha subunit); SHN60714.1 (2-oxoglutarate dehydrogenase E1 component); SHN60718.1 (2-oxoglutarate dehydrogenase E2 component); SHN60725.1 (Dihydrolipoamide dehydrogenase); SHN61389.1 (Aconitase); fumC (Fumarase, class II); SHN62199.1 (Ferredoxin); SHN62479.1 (Pyruvate dehydrogenase E1 component alpha subunit); SHN62483.1 (Pyruvate dehydrogenase E1 component beta subunit); SHN62490.1 (2-oxoglutarate dehydrogenase E2 component (dihydrolipoamide succinyltr); SHN62782.1 (Succinate dehydrogenase/fumarate reductase, flavoprotein subunit); sucC (succinyl-CoA synthetase (ADP-forming) beta subunit) -> Citrate cycle (TCA cycle), and Oxidoreductase activity, acting on the aldehyde or oxo group of donors, disulfide as acceptor
SHN49628.1 (Branched-chain alpha-keto acid dehydrogenase E2 component); SHN49632.1 (Branched-chain alpha-keto acid dehydrogenase E1 component); SHN49636.1 (Branched-chain alpha-keto acid dehydrogenase E1 component); SHN51468.1 (Pyruvate/2-oxoglutarate dehydrogenase complex, dihydrolipoamide dehydr); pdhA (Pyruvate dehydrogenase E1 component alpha subunit); SHN53912.1 (Pyruvate dehydrogenase E1 component beta subunit); SHN54082.1 (Dihydrolipoamide dehydrogenase); SHN54086.1 (Pyruvate dehydrogenase E2 component (dihydrolipoamide acetyltransferas); prs (Ribose-phosphate pyrophosphokinase); SHN60714.1 (2-oxoglutarate dehydrogenase E1 component); SHN60718.1 (2-oxoglutarate dehydrogenase E2 component); SHN60725.1 (Dihydrolipoamide dehydrogenase); SHN62479.1 (Pyruvate dehydrogenase E1 component alpha subunit); SHN62483.1 (Pyruvate dehydrogenase E1 component beta subunit) -> Oxidoreductase activity, acting on the aldehyde or oxo group of donors, disulfide as acceptor, and e3 binding domain
SHN49628.1 (Branched-chain alpha-keto acid dehydrogenase E2 component); SHN49632.1 (Branched-chain alpha-keto acid dehydrogenase E1 component); SHN49636.1 (Branched-chain alpha-keto acid dehydrogenase E1 component); SHN51468.1 (Pyruvate/2-oxoglutarate dehydrogenase complex, dihydrolipoamide dehydr); SHN53912.1 (Pyruvate dehydrogenase E1 component beta subunit); prs (Ribose-phosphate pyrophosphokinase); SHN62479.1 (Pyruvate dehydrogenase E1 component alpha subunit) -> Oxidoreductase activity, acting on the aldehyde or oxo group of donors, disulfide as acceptor, and SNARE associated Golgi protein
SHN53619.1 (Succinate dehydrogenase subunit B); SHN53800.1 (Citrate synthase); SHN58354.1 (Succinate dehydrogenase subunit C); SHN58360.1 (Succinate dehydrogenase subunit D); SHN58365.1 (Succinate dehydrogenase subunit A); SHN60483.1 (Isocitrate dehydrogenase (NADP)); mdh (Malate dehydrogenase (NAD)); sucD (succinyl-CoA synthetase (ADP-forming) alpha subunit); SHN61389.1 (Aconitase); fumC (Fumarase, class II); SHN62199.1 (Ferredoxin); sucC (succinyl-CoA synthetase (ADP-forming) beta subunit) -> Tricarboxylic acid cycle
SHN53619.1 (Succinate dehydrogenase subunit B); SHN58354.1 (Succinate dehydrogenase subunit C); SHN58360.1 (Succinate dehydrogenase subunit D); SHN58365.1 (Succinate dehydrogenase subunit A); sucD (succinyl-CoA synthetase (ADP-forming) alpha subunit); sucC (succinyl-CoA synthetase (ADP-forming) beta subunit) -> Succinate dehydrogenase activity, and CoA-ligase
SHN49510.1 (Isocitrate lyase); glcB (Malate synthase); SHN53674.1 (Glyoxylate reductase); SHN57414.1 (Allosteric NADP-dependent malic enzyme); SHN57946.1 (FAD/FMN-containing dehydrogenase) -> Mixed, incl. Glyoxylate cycle, and Malate dehydrogenase activity
eno (Enolase); SHN49560.1 (Fructose-bisphosphate aldolase); pgk (Phosphoglycerate kinase); SHN49578.1 (Glyceraldehyde-3-phosphate dehydrogenase (NAD+)); SHN49585.1 (Transketolase); pgi (Glucose-6-phosphate isomerase); tal (Transaldolase); tpiA (Triosephosphate isomerase); SHN56141.1 (2-keto-3-deoxy-phosphogluconate aldolase); edd (6-phosphogluconate dehydratase); zwf (Glucose-6-phosphate 1-dehydrogenase); glk (Glucokinase); SHN56911.1 (Pyruvate kinase); SHN59759.1 (6-phosphogluconolactonase); SHN62560.1 (Fructose-1,6-bisphosphatase II / sedoheptulose-1,7-bisphosphatase); SHN64044.1 (Ribulose-5-phosphate 3-epimerase); gpmA (Phosphoglycerate mutase) -> Carbohydrate catabolic process, and Pentose-phosphate shunt
eno (Enolase); SHN49560.1 (Fructose-bisphosphate aldolase); pgk (Phosphoglycerate kinase); SHN49578.1 (Glyceraldehyde-3-phosphate dehydrogenase (NAD+)); SHN49585.1 (Transketolase); pgi (Glucose-6-phosphate isomerase); tal (Transaldolase); tpiA (Triosephosphate isomerase); SHN56911.1 (Pyruvate kinase); SHN62560.1 (Fructose-1,6-bisphosphatase II / sedoheptulose-1,7-bisphosphatase); SHN64044.1 (Ribulose-5-phosphate 3-epimerase); gpmA (Phosphoglycerate mutase) -> Glycolysis, and Pentose phosphate pathway
eno (Enolase); pgk (Phosphoglycerate kinase); SHN49578.1 (Glyceraldehyde-3-phosphate dehydrogenase (NAD+)); pgi (Glucose-6-phosphate isomerase); tpiA (Triosephosphate isomerase); SHN56911.1 (Pyruvate kinase) -> Glycolysis
SHN56141.1 (2-keto-3-deoxy-phosphogluconate aldolase); edd (6-phosphogluconate dehydratase); zwf (Glucose-6-phosphate 1-dehydrogenase); glk (Glucokinase); SHN59759.1 (6-phosphogluconolactonase) -> Glucose 6-phosphate metabolic process, and Dehydratase family
SHN48264.1 (L-glutamine synthetase); SHN53115.1 (Succinate semialdehyde dehydrogenase); SHN53686.1 (Coniferyl-aldehyde dehydrogenase); SHN54767.1 (3-phenylpropionate/trans-cinnamate dioxygenase ferredoxin reductase su); SHN54796.1 (Xylene monooxygenase electron transfer component); SHN54968.1 (Ethylbenzene dioxygenase ferredoxin subunit); SHN55428.1 (Leucine dehydrogenase); SHN56000.1 (Ferredoxin subunit of nitrite reductase or a ring-hydroxylating dioxyg); SHN56286.1 (Glutamate dehydrogenase (NADP)); SHN57483.1 (Glutamate synthase (NADH) large subunit); SHN57489.1 (Glutamate synthase (NADH) small subunit); SHN58044.1 (NADPH2:quinone reductase); SHN59894.1 (Methylmalonate-semialdehyde dehydrogenase [acylating]); SHN60488.1 (Predicted amidohydrolase); SHN60644.1 (Transporter, SSS family); SHN62994.1 (L-proline dehydrogenase); SHN64167.1 (Reductase C-terminal); SHN64174.1 (Glutamate dehydrogenase (NAD)) -> Mixed, incl. Alanine, aspartate and glutamate metabolism, and Reductase C-terminal
SHN48264.1 (L-glutamine synthetase); SHN53115.1 (Succinate semialdehyde dehydrogenase); SHN53686.1 (Coniferyl-aldehyde dehydrogenase); SHN54796.1 (Xylene monooxygenase electron transfer component); SHN55428.1 (Leucine dehydrogenase); SHN56286.1 (Glutamate dehydrogenase (NADP)); SHN57483.1 (Glutamate synthase (NADH) large subunit); SHN57489.1 (Glutamate synthase (NADH) small subunit); SHN58044.1 (NADPH2:quinone reductase); SHN59894.1 (Methylmalonate-semialdehyde dehydrogenase [acylating]); SHN60644.1 (Transporter, SSS family); SHN62994.1 (L-proline dehydrogenase); SHN64174.1 (Glutamate dehydrogenase (NAD)) -> Alanine, aspartate and glutamate metabolism, and beta-Alanine metabolism
SHN48264.1 (L-glutamine synthetase); SHN54796.1 (Xylene monooxygenase electron transfer component); SHN55428.1 (Leucine dehydrogenase); SHN56286.1 (Glutamate dehydrogenase (NADP)); SHN57483.1 (Glutamate synthase (NADH) large subunit); SHN57489.1 (Glutamate synthase (NADH) small subunit) -> Glutamate biosynthetic process, and Glu/Leu/Phe/Val dehydrogenase, dimerisation domain
SHN48330.1 (Phosphoserine aminotransferase apoenzyme); SHN48331.1 (D-3-phosphoglycerate dehydrogenase); SHN48333.1 (Reactive intermediate/imine deaminase); SHN49311.1 (Phosphoserine phosphatase); SHN49321.1 (Acetolactate synthase, large subunit); SHN49325.1 (Acetolactate synthase, small subunit); ilvC (Ketol-acid reductoisomerase); leuA (2-isopropylmalate synthase); leuB (3-isopropylmalate dehydrogenase); SHN52304.1 (Branched chain amino acid aminotransferase apoenzyme); SHN52671.1 (Acyl-CoA reductase); SHN52675.1 (Acetolactate synthase-1/2/3 large subunit); SHN52679.1 (Phosphoglycerate dehydrogenase); ilvD (Dihydroxyacid dehydratase); SHN55359.1 (Acetolactate synthase-1/2/3 large subunit); SHN56526.1 (L-threonine ammonia-lyase); SHN59887.1 (Gluconolactonase); leuD (3-isopropylmalate/(R)-2-methylmalate dehydratase small subunit); leuC (3-isopropylmalate dehydratase, large subunit) -> Valine, leucine and isoleucine biosynthesis, and L-serine biosynthetic process
SHN49321.1 (Acetolactate synthase, large subunit); SHN49325.1 (Acetolactate synthase, small subunit); ilvC (Ketol-acid reductoisomerase); leuA (2-isopropylmalate synthase); leuB (3-isopropylmalate dehydrogenase); SHN52304.1 (Branched chain amino acid aminotransferase apoenzyme); SHN52671.1 (Acyl-CoA reductase); SHN52675.1 (Acetolactate synthase-1/2/3 large subunit); ilvD (Dihydroxyacid dehydratase); SHN55359.1 (Acetolactate synthase-1/2/3 large subunit); SHN56526.1 (L-threonine ammonia-lyase); leuD (3-isopropylmalate/(R)-2-methylmalate dehydratase small subunit); leuC (3-isopropylmalate dehydratase, large subunit) -> Valine, leucine and isoleucine biosynthesis
SHN49321.1 (Acetolactate synthase, large subunit); SHN49325.1 (Acetolactate synthase, small subunit); ilvC (Ketol-acid reductoisomerase); leuA (2-isopropylmalate synthase); leuB (3-isopropylmalate dehydrogenase); leuD (3-isopropylmalate/(R)-2-methylmalate dehydratase small subunit); leuC (3-isopropylmalate dehydratase, large subunit) -> Branched-chain amino acid biosynthesis
SHN48330.1 (Phosphoserine aminotransferase apoenzyme); SHN48331.1 (D-3-phosphoglycerate dehydrogenase); SHN48333.1 (Reactive intermediate/imine deaminase); SHN49311.1 (Phosphoserine phosphatase); SHN52679.1 (Phosphoglycerate dehydrogenase) -> L-serine biosynthetic process, and YjgF/YER057c/UK114 family
argC (N-acetyl-gamma-glutamyl-phosphate reductase); proC (Pyrroline-5-carboxylate reductase); proB (Glutamate 5-kinase); SHN48332.1 (ATP phosphoribosyltransferase regulatory subunit); lysA (Diaminopimelate decarboxylase); SHN48340.1 (Hypothetical protein); argH (Argininosuccinate lyase); hisD (Histidinol dehydrogenase); hisG (ATP phosphoribosyltransferase); SHN48543.1 (Threonine synthase); SHN49205.1 (Isochorismate pyruvate lyase); SHN49537.1 (Myo-inositol-1(or 4)-monophosphatase); argJ (Glutamate N-acetyltransferase); aroK (Shikimate kinase); aroB (3-dehydroquinate synthase); SHN50643.1 (Aspartate kinase); SHN52490.1 (3-deoxy-D-arabinoheptulosonate-7-phosphate synthase); trpC (Indole-3-glycerol phosphate synthase); trpD (Anthranilate phosphoribosyltransferase); SHN53836.1 (Anthranilate synthase, component II); SHN53846.1 (Anthranilate synthase component 1); hisI (phosphoribosyl-AMP cyclohydrolase); hisB (Imidazoleglycerol-phosphate dehydratase); hisH (Imidazole glycerol phosphate synthase subunit hisH); hisA (1-(5-phosphoribosyl)-5-[(5- phosphoribosylamino)methylideneamino] imid); hisF (Imidazole glycerol phosphate synthase subunit hisF); hisE (phosphoribosyl-ATP pyrophosphatase); thrB (Homoserine kinase); dapB (Dihydrodipicolinate reductase); SHN57510.1 (Histidinol-phosphatase, inositol monophosphatase family); argD (Acetylornithine aminotransferase apoenzyme); SHN57642.1 (Ornithine carbamoyltransferase); aroQ (3-dehydroquinate dehydratase); SHN57970.1 (MFS transporter, PAT family, beta-lactamase induction signal transduce); trpA (Tryptophan synthase, alpha chain); trpB (Tryptophan synthase, beta chain); trpF (Phosphoribosylanthranilate isomerase); aroA (3-phosphoshikimate 1-carboxyvinyltransferase); asd (Aspartate semialdehyde dehydrogenase); SHN58811.1 (Aromatic-amino-acid transaminase); SHN58921.1 (Para-aminobenzoate synthetase / 4-amino-4-deoxychorismate lyase); argB (N-acetylglutamate kinase); SHN60003.1 (Histidinol-phosphate aminotransferase); SHN60094.1 (Alanine-synthesizing transaminase); SHN60382.1 (Chorismate mutase); dapA (Dihydrodipicolinate synthase); argG (Argininosuccinate synthase); SHN61280.1 (Prephenate dehydratase); aroC (Chorismate synthase); aroE (Shikimate dehydrogenase); proA (Glutamate-5-semialdehyde dehydrogenase); SHN62573.1 (Homoserine dehydrogenase); SHN63639.1 (Prephenate dehydrogenase); hisC (Histidinol phosphate aminotransferase apoenzyme); SHN65222.1 (Myo-inositol-1(or 4)-monophosphatase) -> Amino-acid biosynthesis, and Phenylalanine, tyrosine and tryptophan biosynthesis
